A KEGG organism pathway
Organism: Bradyrhizobium symbiodeficiens (Prokaryotes > Bacteria > Alphaproteobacteria > Bradyrhizobium)
Projected from a reference pathway through KEGG orthologs, so not all of it need apply to this organism.

Reaction sequence 1 (genes listed for only part of it)
(1) L-Glutamate => 4-Aminobutanoate. Reaction R00261. No gene is listed for this step.
(2) 4-Aminobutanoate <=> Succinate semialdehyde. 4-Aminobutanoate + Pyruvate <=> Succinate semialdehyde + L-Alanine (R10178, EC 2.6.1.96). Catalysed by 4-aminobutyrate---pyruvate transaminase: CIT39_12555.
(3) Succinate semialdehyde => Succinate. Succinate semialdehyde + NAD+ + H2O <=> Succinate + NADH + H+ (R00713, EC 1.2.1.16). Catalysed by succinate-semialdehyde dehydrogenase / glutarate-semialdehyde dehydrogenase: CIT39_30425. Alternatively: Succinate semialdehyde + NADP+ + H2O <=> Succinate + NADPH + H+ (R00714, EC 1.2.1.16, 1.2.1.79). Catalysed by succinate-semialdehyde dehydrogenase / glutarate-semialdehyde dehydrogenase: CIT39_30425.

Further reactions
L-Glutamate <=> Ammonia + 2-Oxoglutarate. L-Glutamate + NADP+ + H2O <=> 2-Oxoglutarate + Ammonia + NADPH + H+ (R00248, EC 1.4.1.13). Catalysed by glutamate synthase (NADPH) large chain: gltB (CIT39_01675); glutamate synthase (NADPH) small chain: CIT39_01670.
L-Glutamine + 2-Oxoglutarate => L-Glutamate. 2 L-Glutamate + NADP+ <=> L-Glutamine + 2-Oxoglutarate + NADPH + H+ (R00114, EC 1.4.1.13). Catalysed by glutamate synthase (NADPH) large chain: gltB; glutamate synthase (NADPH) small chain: CIT39_01670.
L-Glutamate => L-Glutamine. ATP + L-Glutamate + Ammonia <=> ADP + Orthophosphate + L-Glutamine (R00253, EC 6.3.1.2). Catalysed by glutamine synthetase: glnA (CIT39_16415), CIT39_29200, CIT39_12725.
L-Glutamine => Ammonia + L-Glutamate. L-Glutamine + H2O <=> L-Glutamate + Ammonia (R00256, EC 3.5.1.2, 6.3.5.5). Catalysed by glutaminase: glsA (CIT39_11635); carbamoyl-phosphate synthase large subunit: carB (CIT39_02945); carbamoyl-phosphate synthase small subunit: carA (CIT39_02980); phosphoribosylformylglycinamidine synthase subunit PurQ / glutaminase: purQ (CIT39_19955).
L-Glutamine => Carbamoyl phosphate. 2 ATP + L-Glutamine + HCO3- + H2O <=> 2 ADP + Orthophosphate + L-Glutamate + Carbamoyl phosphate (R00575, EC 6.3.5.5). Catalysed by carbamoyl-phosphate synthase large subunit: carB; carbamoyl-phosphate synthase small subunit: carA.
L-Glutamine => D-Glucosamine 6-phosphate. L-Glutamine + D-Fructose 6-phosphate <=> L-Glutamate + D-Glucosamine 6-phosphate (R00768, EC 2.6.1.16). Catalysed by glutamine---fructose-6-phosphate transaminase (isomerizing): glmS (CIT39_14905).
L-Glutamine => 5-Phosphoribosylamine. 5-Phosphoribosylamine + Diphosphate + L-Glutamate <=> L-Glutamine + 5-Phospho-alpha-D-ribose 1-diphosphate + H2O (R01072, EC 2.4.2.14). Catalysed by amidophosphoribosyltransferase: purF (CIT39_12130).
(S)-1-Pyrroline-5-carboxylate <=> L-Glutamate. (S)-1-Pyrroline-5-carboxylate + NAD+ + 2 H2O <=> L-Glutamate + NADH + H+ (R00707, EC 1.2.1.88). Catalysed by RHH-type transcriptional regulator, proline utilization regulon repressor / proline dehydrogenase / delta 1-pyrroline-5-carboxylate dehydrogenase: putA (CIT39_03650).
(S)-1-Pyrroline-5-carboxylate <=> L-Glutamate. (S)-1-Pyrroline-5-carboxylate + NADP+ + 2 H2O <=> L-Glutamate + NADPH + H+ (R00708, EC 1.2.1.88). Catalysed by RHH-type transcriptional regulator, proline utilization regulon repressor / proline dehydrogenase / delta 1-pyrroline-5-carboxylate dehydrogenase: putA.
L-Alanine => Pyruvate. L-Alanine + Glyoxylate <=> Pyruvate + Glycine (R00369, EC 2.6.1.44). Catalysed by alanine-glyoxylate transaminase / serine-glyoxylate transaminase / serine-pyruvate transaminase: CIT39_21395, CIT39_32545.
L-Aspartate <=> Oxaloacetate. L-Aspartate + 2-Oxoglutarate <=> Oxaloacetate + L-Glutamate (R00355, EC 2.6.1.1). Catalysed by aspartate aminotransferase: CIT39_02765.
L-Aspartate => Oxaloacetate. L-Aspartate + H2O + Oxygen <=> Oxaloacetate + Ammonia + Hydrogen peroxide (R00357, EC 1.4.3.16). Catalysed by L-aspartate oxidase: CIT39_05990.
L-Aspartate => Fumarate. L-Aspartate <=> Fumarate + Ammonia (R00490, EC 4.3.1.1). Catalysed by aspartate ammonia-lyase: CIT39_27710.
L-Aspartate <=> D-Aspartate (R00491, EC 5.1.1.13). Catalysed by aspartate racemase: CIT39_24940.
L-Aspartate <=> L-Asparagine. ATP + L-Aspartate + L-Glutamine + H2O <=> AMP + Diphosphate + L-Asparagine + L-Glutamate (R00578, EC 6.3.5.4). Catalysed by asparagine synthase (glutamine-hydrolysing): asnB (CIT39_19315).
L-Aspartate => N6-(1,2-Dicarboxyethyl)-AMP. GTP + IMP + L-Aspartate <=> GDP + Orthophosphate + N6-(1,2-Dicarboxyethyl)-AMP (R01135, EC 6.3.4.4). Catalysed by adenylosuccinate synthase: CIT39_25550.
N6-(1,2-Dicarboxyethyl)-AMP => Fumarate. N6-(1,2-Dicarboxyethyl)-AMP <=> Fumarate + AMP (R01083, EC 4.3.2.2). Catalysed by adenylosuccinate lyase: purB (CIT39_19805).
L-Aspartate => N-Carbamoyl-L-aspartate. Carbamoyl phosphate + L-Aspartate <=> Orthophosphate + N-Carbamoyl-L-aspartate (R01397, EC 2.1.3.2). Catalysed by aspartate carbamoyltransferase catalytic subunit: CIT39_17090.
L-Aspartate => N-(L-Arginino)succinate. ATP + L-Citrulline + L-Aspartate <=> AMP + Diphosphate + N-(L-Arginino)succinate (R01954, EC 6.3.4.5). Catalysed by argininosuccinate synthase: argG (CIT39_31830).
N-(L-Arginino)succinate => Fumarate. N-(L-Arginino)succinate <=> Fumarate + L-Arginine (R01086, EC 4.3.2.1). Catalysed by argininosuccinate lyase: argH (CIT39_01175).

Compounds on the reference map, across all species
Ammonia; Pyruvate; L-Glutamate; 2-Oxoglutarate; Oxaloacetate; L-Alanine; Succinate; L-Aspartate; L-Glutamine; Fumarate; L-Asparagine; Citrate; Carbamoyl phosphate; Succinate semialdehyde; 4-Aminobutanoate; D-Glucosamine 6-phosphate; D-Aspartate; N-Carbamoyl-L-aspartate; 2-Oxoglutaramate; N-Acetyl-L-aspartate; 2-Oxosuccinamate; 5-Phosphoribosylamine; N-(L-Arginino)succinate; N6-(1,2-Dicarboxyethyl)-AMP; (S)-1-Pyrroline-5-carboxylate; N-Acetylaspartylglutamate; beta-Citryl-L-glutamate; N-Acetylaspartylglutamylglutamate

Name of this pathway: Alanine, aspartate and glutamate metabolism - Bradyrhizobium symbiodeficiens
KEGG pathway bsym00250
Class: Metabolism > Amino acid metabolism

Related pathways
Glycolysis / Gluconeogenesis; Citrate cycle (TCA cycle); Arginine biosynthesis; Purine metabolism; Pyrimidine metabolism; Glycine, serine and threonine metabolism; Monobactam biosynthesis; Lysine biosynthesis; Arginine and proline metabolism; Histidine metabolism; beta-Alanine metabolism; Cyanoamino acid metabolism; D-Amino acid metabolism; Glutathione metabolism; Amino sugar and nucleotide sugar metabolism; Pyruvate metabolism; Glyoxylate and dicarboxylate metabolism; Butanoate metabolism; C5-Branched dibasic acid metabolism; Nicotinate and nicotinamide metabolism; Pantothenate and CoA biosynthesis; Porphyrin metabolism; Nitrogen metabolism
